Organism: Mus musculus (translated from human by orthology)

Regulation collected from pathway and interaction resources:
Ar (Androgen receptor) regulates transcription of [this gene product] [HTRIdb; PMID 20610535]

Target: Lrrc20
Identifier: Q8CI70
Protein name: Leucine-rich repeat-containing protein 20